Bacillus pumilus EU-10B.1
=========================

Carbohydrate-active enzymes of this genome, by CAZy family (locus or protein name [GenBank protein]).
Taxonomy ID: 1408
Lineage: cellular organisms; Bacteria; Bacillati; Bacillota; Bacilli; Caryophanales; Bacillaceae; Bacillus
Glycoside Hydrolases (GH) in 35 proteins; GlycosylTransferases (GT) in 35 proteins; Polysaccharide Lyases (PL) in 2 proteins; Carbohydrate Esterases (CE) in 14 proteins; Carbohydrate-Binding Modules (CBM) in 16 proteins

GH1 (6): ACS3OL_09725 [XYU19695.1]; ACS3OL_03380 [XYU18499.1]; ACS3OL_09830 [XYU16201.1]; ACS3OL_10220 (BglA) [XYU16274.1]; ACS3OL_17655 [XYU17638.1]; ACS3OL_10125 [XYU16257.1]
GH3 (1): ACS3OL_17990 [XYU17694.1]
GH4 (4): ACS3OL_13785 [XYU16930.1]; ACS3OL_09550 [XYU19662.1]; ACS3OL_13755 [XYU16925.1]; ACS3OL_05255 [XYU18852.1]
GH5 (1): ACS3OL_06300 [XYU19051.1]
GH9+CBM3 (1): ACS3OL_06315 [XYU19054.1]
GH10 (1): ACS3OL_06305 [XYU19052.1]
GH11 (1): ACS3OL_04840 [XYU18780.1]
GH13 (1): ACS3OL_13480 (TreC) [XYU16874.1]
GH16 (1): ACS3OL_16410 (BglS) [XYU17408.1]
GH23 (2): ACS3OL_14860 [XYU17131.1]; ACS3OL_04750 [XYU18762.1]
GH28 (1): ACS3OL_11785 [XYU16564.1]
GH30 (1): ACS3OL_05270 [XYU18855.1]
GH32 (1): ACS3OL_09325 [XYU19621.1]
GH38 (1): ACS3OL_17635 (MngB) [XYU17634.1]
GH42 (1): ACS3OL_10050 [XYU16242.1]
GH43+CBM6 (1): ACS3OL_05265 [XYU18854.1]
GH43+CBM91 (1): ACS3OL_04820 [XYU18776.1]
GH48 (1): ACS3OL_06310 [XYU19053.1]
GH51 (1): ACS3OL_01100 [XYU18077.1]
GH53 (1): ACS3OL_10045 [XYU16241.1]
GH73 (1): ACS3OL_18780 [XYU17842.1]
GH105 (1): ACS3OL_00355 [XYU17937.1]
GH126 (1): ACS3OL_16765 [XYU17467.1]
GH171 (1): ACS3OL_17995 [XYU17695.1]
GHnc (1): ACS3OL_05895 [XYU18973.1]
GT1 (1): ACS3OL_11245 [XYU16463.1]
GT2 (12): ACS3OL_00195 [XYU17907.1]; ACS3OL_09210 [XYU19601.1]; ACS3OL_11345 [XYU16479.1]; ACS3OL_11330 [XYU16476.1]; ACS3OL_09255 [XYU19609.1]; ACS3OL_13140 [XYU16810.1]; ACS3OL_10775 (TuaG) [XYU16373.1]; ACS3OL_16750 [XYU19859.1]; ACS3OL_13670 [XYU16909.1]; ACS3OL_13700 [XYU16915.1]; ACS3OL_18865 [XYU17858.1]; ACS3OL_04500 [XYU18714.1]
GT4 (6): ACS3OL_04080 (BshA) [XYU18635.1]; ACS3OL_11325 [XYU16475.1]; ACS3OL_10750 (TuaC) [XYU16368.1]; ACS3OL_11335 [XYU16477.1]; ACS3OL_18760 (fragment) [XYU17838.1]; ACS3OL_10780 (TuaH) [XYU19809.1]
GT26 (1): ACS3OL_18770 [XYU17840.1]
GT28 (2): ACS3OL_07030 (MurG) [XYU19193.1]; ACS3OL_04335 [XYU18681.1]
GT51 (4): ACS3OL_12500 [XYU16695.1]; ACS3OL_15510 [XYU17255.1]; ACS3OL_04145 [XYU18648.1]; ACS3OL_09020 [XYU19565.1]
GT119 (5): ACS3OL_12985 (FtsW) [XYU16780.1]; ACS3OL_07035 (SpovE) [XYU19194.1]; ACS3OL_12990 (RodA) [XYU16781.1]; ACS3OL_07225 (FtsW) [XYU19227.1]; ACS3OL_09360 [XYU19627.1]
GT122 (1): ACS3OL_11340 [XYU16478.1]
GTnc (3): ACS3OL_13705 [XYU16916.1]; ACS3OL_13695 [XYU16914.1]; ACS3OL_09180 [XYU19595.1]
PL1 (1): ACS3OL_09610 [XYU19799.1]
PL9 (1): ACS3OL_09535 [XYU19659.1]
CE4 (8): ACS3OL_02450 [XYU18327.1]; ACS3OL_18420 (PdaB) [XYU17775.1]; ACS3OL_15730 [XYU17297.1]; ACS3OL_06240 [XYU19039.1]; ACS3OL_02030 [XYU18250.1]; ACS3OL_04255 [XYU18667.1]; ACS3OL_13380 (PdaA) [XYU16855.1]; ACS3OL_11280 [XYU16468.1]
CE7 (1): ACS3OL_17245 [XYU17559.1]
CE8 (1): ACS3OL_04935 [XYU18797.1]
CE9 (1): ACS3OL_11070 (NagA) [XYU16431.1]
CE12 (1): ACS3OL_13245 [XYU16830.1]
CE14 (1): ACS3OL_04075 (Bshb1) [XYU18634.1]
CEnc (1): ACS3OL_14665 [XYU17094.1]
CBM50 (8): ACS3OL_07595 [XYU19295.1]; ACS3OL_12820 [XYU16750.1]; ACS3OL_01365 [XYU18127.1]; ACS3OL_03765 [XYU18572.1]; ACS3OL_08270 [XYU19424.1]; ACS3OL_01505 (SafA) [XYU18154.1]; ACS3OL_02345 [XYU18307.1]; ACS3OL_03800 [XYU18579.1]
CBM50+CBM50 (2): ACS3OL_15805 [XYU17311.1]; ACS3OL_04720 [XYU18757.1]
CBM50+CBM50+CBM50+CBM50 (1): ACS3OL_04635 [XYU18741.1]
CBM50+CBM50+GH18 (1): ACS3OL_18925 [XYU19874.1]
CBM63 (1): ACS3OL_03480 [XYU19745.1]